Malonyl-CoA biosynthesis in Nocardia asteroides NBRC 15531

Class: Lipid metabolism. Proteins placed by automatic annotation (unreviewed entries).

Sub-pathway: malonyl-CoA from acetyl-CoA
Step 1 of 1: acetyl-CoA carboxytransferase (EC 2.1.3.15). Genes: accD (NCAST_32_00420, U5EDZ2)
  N(6)-carboxybiotinyl-L-lysyl-[protein] + acetyl-CoA = N(6)-biotinyl-L-lysyl-[protein] + malonyl-CoA [RHEA:54728]

Not placed at a step:
Other members. Genes: NCAST_13_01580 (U5E8T0)
